Organism: [Leptolyngbya] sp. PCC 7376, genome GCF_000316605.1 (Cyanobacteriota); 7 of 12 orthologous groups of one pathway present.

- ribA, GTP cyclohydrolase II (COG0807; EC 3.5.4.25): LEPTO7376_RS05810 (WP_015133286.1, 555 aa)
  GTP + 4 H2O = 2,5-diamino-6-hydroxy-4-(5-phosphoribosylamino)-pyrimidine + formate + 2 phosphate + 3 H(+)
- RibD1, Diaminohydroxyphosphoribosylaminopyrimidine deaminase (COG0117; EC 3.5.4.26): LEPTO7376_RS00755 (WP_015132385.1, 372 aa)
  2,5-diamino-6-hydroxy-4-(5-phosphoribosylamino)-pyrimidine + H2O + H(+) = 5-amino-6-(5-phospho-D-ribosylamino)uracil + NH4(+)
- RibD2, 5-amino-6-(5-phosphoribosylamino)uracil reductase (COG1985; EC 1.1.1.193): LEPTO7376_RS00755 (WP_015132385.1, 372 aa), LEPTO7376_RS19515 (WP_015135786.1, 222 aa)
  5-amino-6-(5-phospho-D-ribitylamino)uracil + NADP(+) = 5-amino-6-(5-phospho-D-ribosylamino)uracil + NADPH + H(+)
- RibB, 3,4-dihydroxy-2-butanone 4-phosphate synthase (COG0108; EC 4.1.99.12): LEPTO7376_RS05810 (WP_015133286.1, 555 aa)
  D-ribulose 5-phosphate = (2S)-2-hydroxy-3-oxobutyl phosphate + formate + H(+)
- RibE, 6,7-dimethyl-8-ribityllumazine synthase (COG0054; EC 2.5.1.78): LEPTO7376_RS06605 (WP_015133436.1, 159 aa)
  (2S)-2-hydroxy-3-oxobutyl phosphate + 5-amino-6-(D-ribitylamino)uracil = 6,7-dimethyl-8-(1-D-ribityl)lumazine + phosphate + 2 H2O + H(+)
- RibC, Riboflavin synthase (COG0307; EC 2.5.1.9): LEPTO7376_RS16020 (WP_015135198.1, 227 aa)
  2 6,7-dimethyl-8-(1-D-ribityl)lumazine + H(+) = 5-amino-6-(D-ribitylamino)uracil + riboflavin
- RibF1, FAD synthase (COG0196; EC 2.7.7.2): LEPTO7376_RS14385 (WP_015134895.1, 324 aa)
  FMN + ATP + H(+) = FAD + diphosphate
Not found in this genome: gch3 (COG2429), ArfB (COG1402), RibCA (COG1731), RifK (COG1339), RibL (COG0615)

Pathway or system: Riboflavin/FAD biosynthesis.
